Organism: Rattus norvegicus (translated from human by orthology)
Evidence: text mining, prediction, high-throughput screens or automatic expansion of pathway diagrams; not curated as such by hand

Text-mined or predicted regulation:
Egr1 induces transcription of [this gene product] [ExTRI, GEREDB; PMID 20448047]
Transcription factors without a cited paper, each regulates transcription of [this gene product]: A0A0G2JXN7, A6ILF7, B0BMU5, Batf, Bcl11a, Ebf1, Ep300, Mef2a, Mef2c, Rad21, Sp1, Yy1 [ENCODE-distal]; A0A8I5ZMQ8 [ENCODE-distal, PAZAR, DoRothEA confidence D]; A6K0R2, Lyl1, Meis1, Smad4, Terf2 [ReMap, DoRothEA confidence D]; Cebpe, Tfap2a [RegNetwork, TRED, DoRothEA confidence D]; Esr1, Ets1, Fos, Foxa1, Gata3, Hnf4a, Tfap2c [PAZAR, DoRothEA confidence D]; Gata2 [ENCODE-proximal, PAZAR, DoRothEA confidence D]; Spi1 [ARACNe-GTEx, ENCODE-proximal, HOCOMOCO, JASPAR, PAZAR, DoRothEA confidence B]; Stat5b [HOCOMOCO, ReMap, DoRothEA confidence C]

Target: Alox5ap
Identifier: P20291
Protein name: Arachidonate 5-lipoxygenase-activating protein